MapMan bin: Cellular respiration > oxidative phosphorylation > cytochrome c reductase complex > component cytochrome c1
Species: Carpinus fangiana
Database: MapMan bin assignment (PLAZA 5.0)
Identifier: 2.4.3.2
Parent bin: Cellular respiration > oxidative phosphorylation > cytochrome c reductase complex

Genes assigned to this bin (2):
- Cfa007260
- Cfa026708
